TCA cycle in Gordonia bronchialis DSM 43247
Subsystem of EMBL GEMs Gordonia bronchialis DSM 43247, a genome-scale metabolic model of Gordonia bronchialis DSM 43247. It holds 3 reactions and 7 genes.
The model file names no subsystems; reactions are grouped by the subsystem or pathway that their identifiers have in BiGG, VMH, KEGG or MetaCyc, so a group may be only a fragment of its pathway.

reaction | equation | compartment | EC | gene rule | PMID
Pyruvate carboxylase | ATP + Bicarbonate + Pyruvate → ADP + H+ + Oxaloacetate + Phosphate | cytosol | 6.4.1.1 | WP_012833635.1 or WP_012835229.1 or WP_052298260.1 | -
Pyruvate dehydrogenase (dihydrolipoamide dehydrogenase) reversible | NAD+ + Dihydrolipoamide → H+ + NADH + Lipoamide | cytosol | 1.8.1.4 | WP_012832644.1 or WP_012835496.1 or (WP_012833613.1 and WP_012836107.1) | -
Oxoglutarate dehydrogenase (lipoamide) | 2-Oxoglutarate + H+ + Lipoamide ⇌ CO2 + S Succinyldihydrolipoamide | cytosol | 1.2.4.2 | - | -